L-proline biosynthesis in Epidermidibacterium keratini

Class: Amino-acid biosynthesis. Proteins placed by automatic annotation (unreviewed entries).

Sub-pathway: L-glutamate 5-semialdehyde from L-glutamate
Step 1 of 2: glutamate 5-kinase (EC 2.7.2.11). Genes: proB (EK0264_03000, A0A7L4YKI5)
  L-glutamate + ATP = L-glutamyl 5-phosphate + ADP [RHEA:14877]
Step 2 of 2: glutamate-5-semialdehyde dehydrogenase (EC 1.2.1.41). Genes: proA (EK0264_02995, A0A7L4YKD9)
  L-glutamate 5-semialdehyde + phosphate + NADP(+) = L-glutamyl 5-phosphate + NADPH + H(+) [RHEA:19541]

Sub-pathway: L-proline from L-glutamate 5-semialdehyde
Step 1 of 1: pyrroline-5-carboxylate reductase (EC 1.5.1.2). Genes: proC (EK0264_05580, A0A7L4YL66)
  L-proline + NADP(+) = (S)-1-pyrroline-5-carboxylate + NADPH + 2 H(+) [RHEA:14109]
  L-proline + NAD(+) = (S)-1-pyrroline-5-carboxylate + NADH + 2 H(+) [RHEA:14105]

Not placed at a step:
Other members. Genes: rocD (EK0264_05460, A0A7L4YLR7)
